One subsystem of AGORA2 Vibrio furnissii CIP 102972, a genome-scale metabolic model of Vibrio furnissii CIP 102972, version 2.01: 18 reactions and 29 genes.

reaction | equation | compartment | EC | gene rule | PMID
5aizc decarboxylase | 5-amino-1-(5-phospho-D-ribosyl)imidazole-4-carboxylate + H+ → 5-amino-1-(5-phospho-D-ribosyl)imidazole + CO2 | cytosol | 4.1.1.21 | (VFA_RS20480 and VFA_RS20485) or VFA_RS20480 or VFA_RS20485 | -
Adenosine Deaminase | Adenosine + H2O + H+ → Inosine + Ammonium | cytosol | 3.5.4.4 | add or FIU11_RS05895 or VFA_RS22390 or VFA_RS18815 | -
Purine-Nucleoside Phosphorylase (Inosine) | Inosine + phosphate ⇌ Hypoxanthine + alpha-D-Ribose 1-phosphate | cytosol | 2.4.2.1, 2.4.2.15 | (VFA_RS13065 or VFA_RS22555) or VFA_RS12350 or (WP_004727171.1 or deoD or deoD) | -
Purine-Nucleoside Phosphorylase (Deoxyinosine) | Deoxyinosine + phosphate ⇌ 2-Deoxy-D-ribose 1-phosphate + Hypoxanthine | cytosol | 2.4.2.1, 2.4.2.4 | (VFA_RS13065 or VFA_RS22555) or VFA_RS12350 or (WP_004727171.1 or deoD or deoD) | -
Purine-Nucleoside Phosphorylase (Deoxyadenosine) | 2-deoxyadenosine + phosphate ⇌ 2-Deoxy-D-ribose 1-phosphate + Adenine | cytosol | 2.4.2.1 | (VFA_RS13065 or VFA_RS22555) or VFA_RS12350 or (deoD or deoD or WP_004727171.1) | -
Purine-Nucleoside Phosphorylase (Deoxyguanosine) | Deoxyguanosine + phosphate ⇌ 2-Deoxy-D-ribose 1-phosphate + Guanine | cytosol | 2.4.2.1, 2.4.2.4 | (VFA_RS22555 or VFA_RS13065) or VFA_RS12350 or (deoD or deoD or WP_004727171.1) | -
Guanine Deaminase | Guanine + H2O + H+ → Ammonium + Xanthine | cytosol | 3.5.4.3 | (guaD or VFA_RS17100 or VFA_RS15635) or (FIU11_RS05895 or add or VFA_RS22390 or VFA_RS18815) | -
Xanthine phosphoribosyltransferase, reversible | Diphosphate + Xanthosine 5-phosphate ⇌ 5-Phospho-alpha-D-ribose 1-diphosphate + Xanthine | cytosol | 2.4.2.22, 2.4.2.8 | (VFA_RS21160 or VFA_RS16335) or VFA_RS03880 or gpt | -
Xanthine:NAD+ Oxidoreductase | H2O + NAD+ + Xanthine → H+ + NADH + Urate | cytosol | 1.17.1.4 | VFA_RS17120 and VFA_RS17125 and VFA_RS17125 | -
urate[c]:oxygen oxidoreductase | H2O + O2 + Urate → 5-Hydroxyisourate + Hydrogen peroxide | cytosol | 1.7.3.3 | VFA_RS17110 | -
5-Hydroxyisourate amidohydrolase | 5-Hydroxyisourate + H2O ⇌ 5-Hydroxy-2-oxo-4-ureido-2,5-dihydro-1H-imidazole-5-carboxylate + H+ | cytosol | - | VFA_RS14890 or pyrC | -
Purine-Nucleoside Phosphorylase (Guanosine) | Guanosine + phosphate ⇌ Guanine + alpha-D-Ribose 1-phosphate | cytosol | 2.4.2.1, 2.4.2.15 | (VFA_RS22555 or VFA_RS13065) or VFA_RS12350 or (WP_004727171.1 or deoD or deoD) | -
Purine nucleoside:orthophosphate ribosyltransferase | Nebularine + phosphate ⇌ Purine + alpha-D-Ribose 1-phosphate | cytosol | - | WP_004727171.1 or deoD or deoD | -
allantoinase | Allantoin + H2O → allantoate + H+ | cytosol | 3.5.2.5 | puuE | -
Allantoate amidinohydrolase | allantoate + H2O ⇌ (-)-Ureidoglycolate + Urea | cytosol | 3.5.3.4 | hutG | -
Ureidoglycine aminohydrolase | H2O + Ureidoglycine ⇌ Ammonium + (-)-Ureidoglycolate | cytosol | 3.5.3.26 | aguA or VFA_RS08165 | -
5-Nucleotidase (IMP) | H2O + IMP → Inosine + phosphate | cytosol | 3.1.3.5, 3.1.3.99 | VFA_RS03315 or VFA_RS17300 | -
5-Ureido-4-imidazole carboxylate hydrolase | 5-Ureido-4-imidazole carboxylate + H2O + 2 H+ ⇌ 4-Amino-5-imidazolecarboxylic acid + CO2 + Ammonium | cytosol | - | aguA or VFA_RS08165 | -

Genes: VFA_RS20480, VFA_RS20485, VFA_RS14890, pyrC, add, FIU11_RS05895, VFA_RS22390, VFA_RS18815, hutG, puuE, guaD, VFA_RS17100, VFA_RS15635, VFA_RS03315, VFA_RS17300, WP_004727171.1, deoD, VFA_RS13065, VFA_RS22555, VFA_RS12350, aguA, VFA_RS08165, VFA_RS17110, VFA_RS21160, VFA_RS16335, VFA_RS03880, gpt, VFA_RS17120, VFA_RS17125

Subsystem: Purine catabolism